Inositol phosphate metabolism - Remersonia thermophila
KEGG pathway rthe00562
Organism: Remersonia thermophila (Eukaryotes > Fungi > Ascomycetes > Sordariomycetes)
Genes are placed on KEGG's reference pathway by orthology. The organism may not use every step.
Class: Metabolism > Carbohydrate metabolism

Inositol phosphate metabolism, PI=> PIP2 => Ins(1,4,5)P3 => Ins(1,3,4,5)P4 (module M00130, partly present)
Step 1: 1-Phosphatidyl-D-myo-inositol => 1-Phosphatidyl-1D-myo-inositol 4-phosphate. ATP + 1-Phosphatidyl-D-myo-inositol <=> ADP + 1-Phosphatidyl-1D-myo-inositol 4-phosphate (R03361, EC 2.7.1.67). Catalysed by phosphatidylinositol 4-kinase A: VTJ83DRAFT_2072 (98122946); phosphatidylinositol 4-kinase type 2: VTJ83DRAFT_4814 (98125989); phosphatidylinositol 4-kinase B: VTJ83DRAFT_2631 (98123567).
Step 2: 1-Phosphatidyl-1D-myo-inositol 4-phosphate => 1-Phosphatidyl-D-myo-inositol 4,5-bisphosphate. ATP + 1-Phosphatidyl-1D-myo-inositol 4-phosphate <=> ADP + 1-Phosphatidyl-D-myo-inositol 4,5-bisphosphate (R03469, EC 2.7.1.68). Catalysed by 1-phosphatidylinositol-4-phosphate 5-kinase: VTJ83DRAFT_3151 (98124142).
Step 3: 1-Phosphatidyl-D-myo-inositol 4,5-bisphosphate => D-myo-Inositol 1,4,5-trisphosphate. 1-Phosphatidyl-D-myo-inositol 4,5-bisphosphate + H2O <=> D-myo-Inositol 1,4,5-trisphosphate + 1,2-Diacyl-sn-glycerol (R03435, EC 3.1.4.11). Catalysed by phosphatidylinositol phospholipase C, delta: VTJ83DRAFT_5697 (98126969), VTJ83DRAFT_6191 (98127519).
Step 4: D-myo-Inositol 1,4,5-trisphosphate => 1D-myo-Inositol 1,3,4,5-tetrakisphosphate. Reaction R03433. No gene is listed for this step.

Further reactions
1D-myo-Inositol 3-phosphate => myo-Inositol. 1D-myo-Inositol 3-phosphate + H2O <=> myo-Inositol + Orthophosphate (R01187, EC 3.1.3.25). Catalysed by myo-inositol-1(or 4)-monophosphatase: VTJ83DRAFT_4222 (98125332).
1D-myo-Inositol 1,3,4,6-tetrakisphosphate => 1D-myo-Inositol 1,3,4,5,6-pentakisphosphate. ATP + 1D-myo-Inositol 1,3,4,6-tetrakisphosphate <=> ADP + 1D-myo-Inositol 1,3,4,5,6-pentakisphosphate (R03478, EC 2.7.1.140). Catalysed by inositol-polyphosphate multikinase: VTJ83DRAFT_4442 (98125576).
1D-myo-Inositol 1,3,4,5,6-pentakisphosphate => Phytic acid. Phytic acid + ADP <=> 1D-myo-Inositol 1,3,4,5,6-pentakisphosphate + ATP (R05202, EC 2.7.1.158). Catalysed by inositol-pentakisphosphate 2-kinase: VTJ83DRAFT_957 (98129301).
1-Phosphatidyl-D-myo-inositol => Inositol 1-phosphate. 1-Phosphatidyl-D-myo-inositol + H2O <=> Inositol 1-phosphate + 1,2-Diacyl-sn-glycerol (R03332, EC 3.1.4.11, 4.6.1.13). Catalysed by 1-phosphatidylinositol phosphodiesterase: VTJ83DRAFT_326 (98124262); phosphatidylinositol phospholipase C, delta: VTJ83DRAFT_5697, VTJ83DRAFT_6191.
Inositol 1-phosphate => myo-Inositol. Inositol 1-phosphate + H2O <=> myo-Inositol + Orthophosphate (R01185, EC 3.1.3.25). Catalysed by myo-inositol-1(or 4)-monophosphatase: VTJ83DRAFT_4222.
3-Oxopropanoate => Acetyl-CoA. 3-Oxopropanoate + CoA + NAD+ <=> Acetyl-CoA + CO2 + NADH + H+ (R00705, EC 1.2.1.18, 1.2.1.27). Catalysed by malonate-semialdehyde dehydrogenase (acetylating) / methylmalonate-semialdehyde dehydrogenase: VTJ83DRAFT_585 (98127139).
3-Oxopropanoate => Acetyl-CoA. 3-Oxopropanoate + CoA + NADP+ <=> Acetyl-CoA + CO2 + NADPH + H+ (R00706, EC 1.2.1.18). Catalysed by malonate-semialdehyde dehydrogenase (acetylating) / methylmalonate-semialdehyde dehydrogenase: VTJ83DRAFT_585.
Glycerone phosphate => D-Glyceraldehyde 3-phosphate. D-Glyceraldehyde 3-phosphate <=> Glycerone phosphate (R01015, EC 5.3.1.1). Catalysed by triosephosphate isomerase (TIM): VTJ83DRAFT_2488 (98123407).
myo-Inositol => D-Glucuronate. myo-Inositol + Oxygen <=> D-Glucuronate + H2O (R01184, EC 1.13.99.1). Catalysed by inositol oxygenase: VTJ83DRAFT_5261 (98126486).
myo-Inositol => 1-Phosphatidyl-D-myo-inositol. CDP-diacylglycerol + myo-Inositol <=> CMP + 1-Phosphatidyl-D-myo-inositol (R01802, EC 2.7.8.11). Catalysed by CDP-diacylglycerol--inositol 3-phosphatidyltransferase: VTJ83DRAFT_6297 (98127636).
1-Phosphatidyl-D-myo-inositol => 1-Phosphatidyl-1D-myo-inositol 3-phosphate. ATP + 1-Phosphatidyl-D-myo-inositol <=> ADP + 1-Phosphatidyl-1D-myo-inositol 3-phosphate (R03362, EC 2.7.1.137). Catalysed by phosphatidylinositol 3-kinase: VTJ83DRAFT_1747 (98122584).
1-Phosphatidyl-D-myo-inositol 4,5-bisphosphate => 1-Phosphatidyl-1D-myo-inositol 4-phosphate. 1-Phosphatidyl-D-myo-inositol 4,5-bisphosphate + H2O <=> 1-Phosphatidyl-1D-myo-inositol 4-phosphate + Orthophosphate (R04404, EC 3.1.3.36). Catalysed by inositol polyphosphate 5-phosphatase INPP5B/F: VTJ83DRAFT_3795 (98124856); synaptojanin: VTJ83DRAFT_532 (98126551).
1-Phosphatidyl-1D-myo-inositol 3-phosphate => 1-Phosphatidyl-1D-myo-inositol 3,5-bisphosphate. ATP + 1-Phosphatidyl-1D-myo-inositol 3-phosphate <=> ADP + 1-Phosphatidyl-1D-myo-inositol 3,5-bisphosphate (R05802, EC 2.7.1.150). Catalysed by 1-phosphatidylinositol-3-phosphate 5-kinase: VTJ83DRAFT_425 (98125362).
1-Phosphatidyl-1D-myo-inositol 3,5-bisphosphate => 1-Phosphatidyl-1D-myo-inositol 5-phosphate. 1-Phosphatidyl-1D-myo-inositol 3,5-bisphosphate + H2O <=> 1-Phosphatidyl-1D-myo-inositol 5-phosphate + Orthophosphate (R10928, EC 3.1.3.95). Catalysed by myotubularin-related protein 6/7/8: VTJ83DRAFT_828 (98129158).
Phosphatidylinositol-3,4,5-trisphosphate => 1-Phosphatidyl-1D-myo-inositol 3,4-bisphosphate. Phosphatidylinositol-3,4,5-trisphosphate + H2O <=> 1-Phosphatidyl-1D-myo-inositol 3,4-bisphosphate + Orthophosphate (R09827, EC 3.1.3.36). Catalysed by inositol polyphosphate 5-phosphatase INPP5B/F: VTJ83DRAFT_3795; synaptojanin: VTJ83DRAFT_532.
1-Phosphatidyl-1D-myo-inositol 3,5-bisphosphate => 1-Phosphatidyl-1D-myo-inositol 3-phosphate. 1-Phosphatidyl-1D-myo-inositol 3,5-bisphosphate + H2O <=> 1-Phosphatidyl-1D-myo-inositol 3-phosphate + Orthophosphate (R12124, EC 3.1.3.-). Catalysed by phosphatidylinositol 3,5-bisphosphate 5-phosphatase: VTJ83DRAFT_5004 (98126201).
1-Phosphatidyl-1D-myo-inositol 4-phosphate => 1-Phosphatidyl-D-myo-inositol. 1-Phosphatidyl-1D-myo-inositol 4-phosphate + H2O <=> 1-Phosphatidyl-D-myo-inositol + Orthophosphate (R11680, EC 3.1.3.-). Catalysed by phosphatidylinositol 4-phosphatase: VTJ83DRAFT_177 (98122609).
myo-Inositol 4-phosphate => myo-Inositol. myo-Inositol 4-phosphate + H2O <=> myo-Inositol + Orthophosphate (R01186, EC 3.1.3.25). Catalysed by myo-inositol-1(or 4)-monophosphatase: VTJ83DRAFT_4222.
D-myo-Inositol 1,4,5-trisphosphate => 1D-myo-Inositol 1,4,5,6-tetrakisphosphate. ATP + D-myo-Inositol 1,4,5-trisphosphate <=> ADP + 1D-myo-Inositol 1,4,5,6-tetrakisphosphate (R05800, EC 2.7.1.151). Catalysed by inositol-polyphosphate multikinase: VTJ83DRAFT_4442.
1D-myo-Inositol 1,4,5,6-tetrakisphosphate => 1D-myo-Inositol 1,3,4,5,6-pentakisphosphate. ATP + 1D-myo-Inositol 1,4,5,6-tetrakisphosphate <=> ADP + 1D-myo-Inositol 1,3,4,5,6-pentakisphosphate (R05801, EC 2.7.1.151). Catalysed by inositol-polyphosphate multikinase: VTJ83DRAFT_4442.
Phytic acid => 1-Diphosinositol pentakisphosphate. ATP + Phytic acid <=> ADP + 1-Diphosinositol pentakisphosphate (R05799, EC 2.7.4.24). Catalysed by inositol-hexakisphosphate/diphosphoinositol-pentakisphosphate 1-kinase: VTJ83DRAFT_4165 (98125268).
1-Diphosinositol pentakisphosphate => 1D-myo-Inositol 1,5-bis(diphosphate) 2,3,4,6-tetrakisphosphate. ATP + 1-Diphosinositol pentakisphosphate <=> ADP + 1D-myo-Inositol 1,5-bis(diphosphate) 2,3,4,6-tetrakisphosphate (R10548, EC 2.7.4.21). Catalysed by inositol-hexakisphosphate 5-kinase: VTJ83DRAFT_6275 (98127612).
Phytic acid => 5-PP-InsP5. ATP + Phytic acid <=> ADP + 5-PP-InsP5 (R09087, EC 2.7.4.21). Catalysed by inositol-hexakisphosphate 5-kinase: VTJ83DRAFT_6275.
5-PP-InsP5 => 1D-myo-Inositol 1,5-bis(diphosphate) 2,3,4,6-tetrakisphosphate. ATP + 5-PP-InsP5 <=> ADP + 1D-myo-Inositol 1,5-bis(diphosphate) 2,3,4,6-tetrakisphosphate (R08964, EC 2.7.4.24). Catalysed by inositol-hexakisphosphate/diphosphoinositol-pentakisphosphate 1-kinase: VTJ83DRAFT_4165.
D-Glucose 6-phosphate <=> 1D-myo-Inositol 3-phosphate (R07324, EC 5.5.1.4). Catalysed by myo-inositol-1-phosphate synthase: VTJ83DRAFT_7322 (98128776).
